Organism: Cyanidioschyzon merolae
Source: MapMan bin assignment (Mercator4 X4, Ensembl Plants 39)

Genes assigned to this bin (1):
- CYME_CMQ292C (chloroplast ribosomal protein L15 precursor)

MapMan bin: Protein biosynthesis > organelle translation machineries > plastidial ribosome > large subunit proteome > psRPL15 component
Identifier: 17.6.2.1.13
Parent bin: Protein biosynthesis > organelle translation machineries > plastidial ribosome > large subunit proteome
